L-alanine degradation via dehydrogenase pathway in Planifilum fulgidum

Class: Amino-acid degradation. Proteins placed by automatic annotation (unreviewed entries).

Sub-pathway: NH(3) and pyruvate from L-alanine
Step 1 of 1: alanine dehydrogenase (EC 1.4.1.1). Genes: SAMN04488025_10461 (A0A1I2L540)
  L-alanine + NAD(+) + H2O = pyruvate + NH4(+) + NADH + H(+) [RHEA:18405]
